FAD biosynthesis in Bifidobacterium stellenboschense

Class: Cofactor biosynthesis. Proteins placed by automatic annotation (unreviewed entries).

Sub-pathway: FAD from FMN
Step 1 of 1: FAD synthase (EC 2.7.7.2); riboflavin kinase (EC 2.7.1.26). Genes: BSTEL_2190 (A0A087D7Y7)
  FMN + ATP + H(+) = FAD + diphosphate [RHEA:17237]
  riboflavin + ATP = FMN + ADP + H(+) [RHEA:14357]
